MapMan bin: Nucleotide metabolism > purines > ribonucleotide (RN) anabolism > glycinamide RN transformylase
Species: Acer truncatum
Database: MapMan bin assignment (PLAZA 5.0)
Identifier: 6.1.1.3
Parent bin: Nucleotide metabolism > purines > ribonucleotide (RN) anabolism

Genes assigned to this bin (1):
- Atru.chr1.2476
